Tricarboxylic acid cycle in Clostridium butyricum E4 str. BoNT E BL5262

Class: Carbohydrate metabolism. Proteins placed by automatic annotation (unreviewed entries).

Other members. Genes: CLP_4269 (C4IMK4)
